Glycolysis / Gluconeogenesis in Rhizobium etli CFN 42
Subsystem of EMBL GEMs Rhizobium etli CFN 42, a genome-scale metabolic model of Rhizobium etli CFN 42. It holds 20 reactions and 30 genes.
The model file names no subsystems; reactions are grouped by the subsystem or pathway that their identifiers have in BiGG, VMH, KEGG or MetaCyc, so a group may be only a fragment of its pathway.

1. Alcohol dehydrogenase (ethanol, NADP), EC 1.1.1.1, 1.1.1.184, 1.1.1.2
   Ethanol + NADP+ <=> Acetaldehyde + H+ + NADPH  (cytosol)
   Genes: WP_011426005.1 or WP_011427511.1

2. Enolase, EC 4.2.1.11
   D-Glycerate 2-phosphate <=> H2O + Phosphoenolpyruvate  (cytosol)
   Genes: WP_004678645.1

3. Pyruvate kinase, EC 2.7.1.40
   ADP + H+ + Phosphoenolpyruvate => ATP + Pyruvate  (cytosol)
   Genes: WP_011424778.1 or WP_020922241.1

4. L-lactate dehydrogenase, EC 1.1.1.27
   L-Lactate + NAD+ <=> H+ + NADH + Pyruvate  (cytosol)
   Genes: WP_011423806.1

5. Fructose-bisphosphate aldolase, EC 4.1.2.13
   D-Fructose 1,6-bisphosphate <=> Dihydroxyacetone phosphate + Glyceraldehyde 3-phosphate  (cytosol)
   Genes: WP_042119663.1

6. Triose-phosphate isomerase, EC 5.3.1.1
   Dihydroxyacetone phosphate <=> Glyceraldehyde 3-phosphate  (cytosol)
   Genes: WP_011426722.1 or WP_011428351.1 or WP_020921334.1

7. Glyceraldehyde-3-phosphate dehydrogenase, EC 1.2.1.59
   Glyceraldehyde 3-phosphate + NAD+ + Phosphate <=> 3-Phospho-D-glyceroyl phosphate + H+ + NADH  (cytosol)
   Genes: WP_011426719.1

8. Glyceraldehyde-3-phosphate dehydrogenase (NAD(P)+) (phosphorylating), EC 1.2.1.59
   3-Phospho-D-glyceroyl phosphate + H+ + NADPH => Glyceraldehyde 3-phosphate + NADP+ + Phosphate  (cytosol)
   Genes: WP_011426719.1

9. Phosphoglycerate kinase, EC 2.7.2.3
   3-Phospho-D-glycerate + ATP <=> 3-Phospho-D-glyceroyl phosphate + ADP  (cytosol)
   Genes: WP_011426722.1

10. Fructose-bisphosphatase, EC 3.1.3.11
   D-Fructose 1,6-bisphosphate + H2O => D-Fructose 6-phosphate + Phosphate  (cytosol)
   Genes: WP_011425569.1

11. Glucose-6-phosphate isomerase, EC 5.3.1.9
   D-Glucose 6-phosphate <=> D-Fructose 6-phosphate  (cytosol)
   Genes: WP_011423855.1

12. Hexokinase (D-glucose:ATP), EC 2.7.1.2
   ATP + D-Glucose => ADP + D-Glucose 6-phosphate + H+  (cytosol)
   Genes: WP_011423566.1 or WP_011424880.1 or WP_011428241.1 or WP_042118698.1

13. PEPCK re, EC 4.1.1.32
   GTP + Oxaloacetate => CO2 + GDP + Phosphoenolpyruvate  (cytosol)
   Genes: WP_011423441.1

14. Phosphoglycerate mutase, EC 5.4.2.12
   D-Glycerate 2-phosphate <=> 3-Phospho-D-glycerate  (cytosol)
   Genes: WP_011423563.1 or WP_011424284.1 or WP_011425988.1 or WP_011427055.1 or WP_042120002.1

15. 1,4-alpha-glucan branching enzyme (glycogen -> bglycogen), EC 2.4.1.18
   Glycogen => Branching glycogen  (cytosol)
   Genes: WP_011428582.1

16. Glycogen phosphorylase, EC 2.4.1.1
   Branching glycogen + Phosphate => D-Glucose 1-phosphate  (cytosol)
   Genes: WP_011426808.1

17. Glucose-1-phosphate adenylyltransferase, EC 2.7.7.27
   ATP + D-Glucose 1-phosphate + H+ => ADPglucose + Diphosphate  (cytosol)
   Genes: WP_011426779.1 or WP_011426810.1

18. Glycogen synthase (ADPGlc), EC 2.4.1.21
   ADPglucose => ADP + Glycogen + H+  (cytosol)
   Genes: WP_011426447.1 or WP_042119019.1

19. Glycogen phosphorylase
   Glycogen + Phosphate => D-Glucose 1-phosphate  (cytosol)
   Genes: WP_011426808.1 or WP_011428582.1

20. Glycogen debranching enzyme (bglycogen -> glycogen), EC 2.4.1.18
   Branching glycogen => Glycogen  (cytosol)
   Genes: WP_011428062.1